# Ubiquinone and other terpenoid-quinone biosynthesis - Aeromonas encheleia
KEGG pathway ael00130
Organism: Aeromonas encheleia (Prokaryotes > Bacteria > other Gammaproteobacteria > Aeromonas)
Projected from a reference pathway through KEGG orthologs, so not all of it need apply to this organism.
Class: Metabolism > Metabolism of cofactors and vitamins

Ubiquinone (UQ), also called coenzyme Q, and plastoquinone (PQ) are electron carriers in oxidative phosphorylation and photosynthesis, respectively. The quinoid nucleus of ubiquinone is derived from the shikimate pathway; 4-hydroxybenzoate is directly formed from chorismate in bacteria, while it can be formed from either chorismate or tyrosine in yeast. The following biosynthesis of terpenoid moiety involves reactions of prenylation, decarboxylation, and three hydroxylations alternating with three methylations. The order of these reactions are somewhat different between bacteria and yeast. Phylloquinone (vitamin K1), menaquinone (vitamin K2), and tocopherol (vitamin E) are fat-soluble vitamins. Phylloquinone is a compound present in all photosynthetic plants serving as a cofactor for photosystem I-mediated electron transport. Menaquinone is an obligatory component of the electron-transfer pathway in bacteria.

Menaquinone biosynthesis, chorismate (+ polyprenyl-PP) => menaquinol (module M00116, complete in this genome)
(1) Chorismate <=> Isochorismate (R01717, EC 5.4.4.2). Catalysed by isochorismate synthase: entC (NCTC12917_01757); menaquinone-specific isochorismate synthase: menF (NCTC12917_00434).
(2) Isochorismate => 2-Succinyl-5-enolpyruvyl-6-hydroxy-3-cyclohexene-1-carboxylate. Isochorismate + 2-Oxoglutarate <=> 2-Succinyl-5-enolpyruvyl-6-hydroxy-3-cyclohexene-1-carboxylate + CO2 (R08165, EC 2.2.1.9). Catalysed by 2-succinyl-5-enolpyruvyl-6-hydroxy-3-cyclohexene-1-carboxylate synthase: menD (NCTC12917_00433).
(3) 2-Succinyl-5-enolpyruvyl-6-hydroxy-3-cyclohexene-1-carboxylate => (1R,6R)-6-Hydroxy-2-succinylcyclohexa-2,4-diene-1-carboxylate. 2-Succinyl-5-enolpyruvyl-6-hydroxy-3-cyclohexene-1-carboxylate <=> (1R,6R)-6-Hydroxy-2-succinylcyclohexa-2,4-diene-1-carboxylate + Pyruvate (R08166, EC 4.2.99.20). Catalysed by 2-succinyl-6-hydroxy-2,4-cyclohexadiene-1-carboxylate synthase: menH (NCTC12917_00432).
(4) (1R,6R)-6-Hydroxy-2-succinylcyclohexa-2,4-diene-1-carboxylate => 2-Succinylbenzoate. 2-Succinylbenzoate + H2O <=> (1R,6R)-6-Hydroxy-2-succinylcyclohexa-2,4-diene-1-carboxylate (R04031, EC 4.2.1.113). Catalysed by o-succinylbenzoate synthase: menC (NCTC12917_00430).
(5) 2-Succinylbenzoate => 2-Succinylbenzoyl-CoA. ATP + 2-Succinylbenzoate + CoA <=> AMP + Diphosphate + 2-Succinylbenzoyl-CoA (R04030, EC 6.2.1.26). Catalysed by o-succinylbenzoate---CoA ligase: menE (NCTC12917_00429).
(6) 2-Succinylbenzoyl-CoA <=> 1,4-Dihydroxy-2-naphthoyl-CoA. 2-Succinylbenzoyl-CoA <=> 1,4-Dihydroxy-2-naphthoyl-CoA + H2O (R07263, EC 4.1.3.36). Catalysed by naphthoate synthase: menB (NCTC12917_00431).
(7) 1,4-Dihydroxy-2-naphthoyl-CoA => 1,4-Dihydroxy-2-naphthoate. 1,4-Dihydroxy-2-naphthoyl-CoA + H2O <=> 1,4-Dihydroxy-2-naphthoate + CoA (R07262, EC 3.1.2.28). Catalysed by 1,4-dihydroxy-2-naphthoyl-CoA hydrolase: ydiI (NCTC12917_02459).
(8) 1,4-Dihydroxy-2-naphthoate + all-trans-Polyprenyl diphosphate => Demethylmenaquinol. all-trans-Polyprenyl diphosphate + 1,4-Dihydroxy-2-naphthoate <=> Demethylmenaquinol + Diphosphate + CO2 (R10757, EC 2.5.1.74). Catalysed by 1,4-dihydroxy-2-naphthoate polyprenyltransferase: menA (NCTC12917_00435).
(9) Demethylmenaquinol => Menaquinol. Demethylmenaquinol + S-Adenosyl-L-methionine <=> Menaquinol + S-Adenosyl-L-homocysteine (R09736, EC 2.1.1.163). Catalysed by demethylmenaquinone methyltransferase / 2-methoxy-6-polyprenyl-1,4-benzoquinol methylase: ubiE (NCTC12917_04209).

Ubiquinone biosynthesis, prokaryotes, chorismate (+ polyprenyl-PP) => ubiquinol (module M00117, complete in this genome)
(1) Chorismate <=> 4-Hydroxybenzoate. 4-Hydroxybenzoate + Pyruvate <=> Chorismate (R01302, EC 4.1.3.40). Catalysed by chorismate lyase: ubiC (NCTC12917_03974).
(2) 4-Hydroxybenzoate + all-trans-Polyprenyl diphosphate => 4-Hydroxy-3-polyprenylbenzoate. all-trans-Polyprenyl diphosphate + 4-Hydroxybenzoate <=> 4-Hydroxy-3-polyprenylbenzoate + Diphosphate (R05000, EC 2.5.1.39). Catalysed by 4-hydroxybenzoate polyprenyltransferase: ubiA (NCTC12917_03973).
(3) 4-Hydroxy-3-polyprenylbenzoate => 2-Polyprenylphenol. 2-Polyprenylphenol + CO2 <=> 4-Hydroxy-3-polyprenylbenzoate (R04985, EC 4.1.1.98). Catalysed by 4-hydroxy-3-polyprenylbenzoate decarboxylase: ubiD (NCTC12917_04191); flavin prenyltransferase: NCTC12917_03519.
(4) 2-Polyprenylphenol => 2-Polyprenyl-6-hydroxyphenol. 2-Polyprenylphenol + NADPH + H+ + Oxygen <=> 2-Polyprenyl-6-hydroxyphenol + NADP+ + H2O (R08768, EC 1.14.13.240). Catalysed by 2-polyprenylphenol 6-hydroxylase: visC (NCTC12917_02438).
(5) 2-Polyprenyl-6-hydroxyphenol => 2-Polyprenyl-6-methoxyphenol. 2-Polyprenyl-6-hydroxyphenol + S-Adenosyl-L-methionine <=> 2-Polyprenyl-6-methoxyphenol + S-Adenosyl-L-homocysteine (R08769, EC 2.1.1.222). Catalysed by 2-polyprenyl-6-hydroxyphenyl methylase / 3-demethylubiquinone-9 3-methyltransferase: ubiG (NCTC12917_02189).
(6) 2-Polyprenyl-6-methoxyphenol => 2-Methoxy-6-all-trans-polyprenyl-1,4-benzoquinol. 2-Polyprenyl-6-methoxyphenol + Oxygen <=> 2-Methoxy-6-all-trans-polyprenyl-1,4-benzoquinol + H2O (R12658, EC 1.14.13.-). Catalysed by 2-octaprenyl-6-methoxyphenol hydroxylase: ubiH (NCTC12917_02439).
(7) 2-Methoxy-6-all-trans-polyprenyl-1,4-benzoquinol => 5-Methoxy-2-methyl-3-(all-trans-polyprenyl)benzene-1,4-diol. S-Adenosyl-L-methionine + 2-Methoxy-6-all-trans-polyprenyl-1,4-benzoquinol <=> S-Adenosyl-L-homocysteine + 5-Methoxy-2-methyl-3-(all-trans-polyprenyl)benzene-1,4-diol (R09737, EC 2.1.1.201). Catalysed by demethylmenaquinone methyltransferase / 2-methoxy-6-polyprenyl-1,4-benzoquinol methylase: ubiE.
(8) 5-Methoxy-2-methyl-3-(all-trans-polyprenyl)benzene-1,4-diol => 3-Demethylubiquinol. 5-Methoxy-2-methyl-3-(all-trans-polyprenyl)benzene-1,4-diol + Reduced acceptor + Oxygen <=> 3-Demethylubiquinol + Acceptor + H2O (R12067, EC 1.14.99.60). Catalysed by 3-demethoxyubiquinol 3-hydroxylase: ubiF (NCTC12917_01077).
(9) 3-Demethylubiquinol => Ubiquinol. S-Adenosyl-L-methionine + 3-Demethylubiquinol <=> S-Adenosyl-L-homocysteine + Ubiquinol (R12657, EC 2.1.1.64). Catalysed by 2-polyprenyl-6-hydroxyphenyl methylase / 3-demethylubiquinone-9 3-methyltransferase: ubiG.

Ubiquinone biosynthesis, O2-independent, prokaryotes, chorismate (+ polyprenyl-PP) => ubiquinol (module M00989, complete in this genome)
(1) Chorismate <=> 4-Hydroxybenzoate. Reaction R01302 (ubiC), as in step 1 of module M00117.
(2) 4-Hydroxybenzoate + all-trans-Polyprenyl diphosphate => 4-Hydroxy-3-polyprenylbenzoate. Reaction R05000 (ubiA), as in step 2 of module M00117.
(3) 4-Hydroxy-3-polyprenylbenzoate => 2-Polyprenylphenol. Reaction R04985 (ubiD, NCTC12917_03519), as in step 3 of module M00117.
(4) 2-Polyprenylphenol => 2-Polyprenyl-6-hydroxyphenol. 2-Polyprenylphenol + Prephenate + Acceptor <=> 2-Polyprenyl-6-hydroxyphenol + Phenylpyruvate + CO2 + Reduced acceptor (R13439, EC 1.97.1.15). Catalysed by 2-(all-trans-polyprenyl)phenol 6-hydroxylase (prephenate) UbiU: yhbU_1 (NCTC12917_02414); 2-(all-trans-polyprenyl)phenol 6-hydroxylase (prephenate) UbiV: NCTC12917_02415.
(5) 2-Polyprenyl-6-hydroxyphenol => 2-Polyprenyl-6-methoxyphenol. Reaction R08769 (ubiG), as in step 5 of module M00117.
(6) 2-Polyprenyl-6-methoxyphenol => 2-Methoxy-6-all-trans-polyprenyl-1,4-benzoquinol. 2-Polyprenyl-6-methoxyphenol + Prephenate + Acceptor <=> 2-Methoxy-6-all-trans-polyprenyl-1,4-benzoquinol + Phenylpyruvate + CO2 + Reduced acceptor (R13440, EC 1.97.1.15). Catalysed by 2-(all-trans-polyprenyl)phenol 6-hydroxylase (prephenate) UbiU: yhbU_1; 2-(all-trans-polyprenyl)phenol 6-hydroxylase (prephenate) UbiV: NCTC12917_02415.
(7) 2-Methoxy-6-all-trans-polyprenyl-1,4-benzoquinol => 5-Methoxy-2-methyl-3-(all-trans-polyprenyl)benzene-1,4-diol. Reaction R09737 (ubiE), as in step 7 of module M00117.
(8) 5-Methoxy-2-methyl-3-(all-trans-polyprenyl)benzene-1,4-diol => 3-Demethylubiquinol. 5-Methoxy-2-methyl-3-(all-trans-polyprenyl)benzene-1,4-diol + Prephenate + Acceptor <=> 3-Demethylubiquinol + Phenylpyruvate + CO2 + Reduced acceptor (R13441, EC 1.97.1.15). Catalysed by 2-(all-trans-polyprenyl)phenol 6-hydroxylase (prephenate) UbiU: yhbU_1; 2-(all-trans-polyprenyl)phenol 6-hydroxylase (prephenate) UbiV: NCTC12917_02415.
(9) 3-Demethylubiquinol => Ubiquinol. Reaction R12657 (ubiG), as in step 9 of module M00117.

Further reactions
Phylloquinone => Phylloquinol. Phylloquinone + NADH + H+ <=> Phylloquinol + NAD+ (R03816, EC 1.6.5.2). Catalysed by NAD(P)H dehydrogenase (quinone): NCTC12917_00838.
Links 2-Polyprenyl-3-methyl-6-methoxy-1,4-benzoquinone and 2-Polyprenyl-3-methyl-5-hydroxy-6-methoxy-1,4-benzoquinone. 2-Polyprenyl-3-methyl-6-methoxy-1,4-benzoquinone + Reduced acceptor + Oxygen <=> 2-Polyprenyl-3-methyl-5-hydroxy-6-methoxy-1,4-benzoquinone + Acceptor + H2O (R08775, EC 1.14.13.-). Catalysed by 3-demethoxyubiquinol 3-hydroxylase: ubiF.
Menaquinone => Menaquinol. Menaquinone + H+ + NADH <=> Menaquinol + NAD+ (R02964, EC 1.6.5.2). Catalysed by NAD(P)H dehydrogenase (quinone): NCTC12917_00838.
3-(4-Hydroxyphenyl)pyruvate => Homogentisate. 3-(4-Hydroxyphenyl)pyruvate + Oxygen <=> Homogentisate + CO2 (R02521, EC 1.13.11.27). Catalysed by 4-hydroxyphenylpyruvate dioxygenase: hpd (NCTC12917_02475).
2-Polyprenyl-6-methoxyphenol + Oxygen <=> 2-Polyprenyl-6-methoxy-1,4-benzoquinone + H2O (R08773, EC 1.14.13.-). Catalysed by 2-octaprenyl-6-methoxyphenol hydroxylase: ubiH.
2-Polyprenyl-6-methoxy-1,4-benzoquinone + S-Adenosyl-L-methionine <=> 2-Polyprenyl-3-methyl-6-methoxy-1,4-benzoquinone + S-Adenosyl-L-homocysteine (R08774). Catalysed by demethylmenaquinone methyltransferase / 2-methoxy-6-polyprenyl-1,4-benzoquinol methylase: ubiE.

Other genes on the map
NCTC12917_02413: lipid carrier protein [K24843]

Modules complete in this genome
Menaquinone biosynthesis, chorismate (+ polyprenyl-PP) => menaquinol (M00116)
Ubiquinone biosynthesis, prokaryotes, chorismate (+ polyprenyl-PP) => ubiquinol (M00117)
Ubiquinone biosynthesis, O2-independent, prokaryotes, chorismate (+ polyprenyl-PP) => ubiquinol (M00989)
